Organism: Thermocrinis albus DSM 14484, genome GCF_000025605.1 (Aquificota); 11 of 15 orthologous groups of one pathway present.

- AccA, Acetyl-CoA carboxylase alpha subunit (COG0825; EC 6.4.1.2): THAL_RS01715 (WP_012991387.1, 317 aa)
- AccB, Biotin carboxyl carrier protein (COG0511): THAL_RS01320 (WP_012991310.1, 653 aa), THAL_RS06640 (WP_012992342.1, 614 aa), THAL_RS07800 (WP_012992569.1, 147 aa)
- AccD, Acetyl-CoA carboxylase beta subunit (COG0777; EC 6.4.1.2): THAL_RS07755 (WP_012992560.1, 279 aa)
- FabD, Malonyl CoA-acyl carrier protein transacylase (COG0331; EC 2.3.1.39): THAL_RS05470 (WP_012992112.1, 311 aa)
- FabH, 3-oxoacyl-[acyl-carrier-protein] synthase III (COG0332; EC 2.3.1.41;EC 2.3.1.180): THAL_RS04575 (WP_012991939.1, 307 aa)
- FabG, 3-oxoacyl-[acyl-carrier-protein] reductase (COG1028; EC 1.1.1.100): THAL_RS01435 (WP_012991332.1, 244 aa), THAL_RS01535 (WP_148209087.1, 226 aa), THAL_RS03265 (WP_012991688.1, 245 aa)
- FabA, 3-hydroxymyristoyl/3-hydroxydecanoyl-[acyl carrier protein] dehydratase (COG0764; EC 4.2.1.59): THAL_RS04995 (WP_083762877.1, 151 aa)
- FabI, Enoyl-[acyl-carrier-protein] reductase (COG0623; EC 1.3.1.9): THAL_RS02680 (WP_012991579.1, 270 aa)
- FabB, 3-oxoacyl-[acyl-carrier-protein] synthase (COG0304; EC 2.3.1.41): THAL_RS00475 (WP_012991141.1, 412 aa)
- CaiD, Enoyl-CoA hydratase/carnithine racemase (COG1024; EC 4.2.1.17;EC 4.2.1.149): THAL_RS05325 (WP_012992083.1, 560 aa)
- AcpP, Acyl carrier protein (COG0236): THAL_RS00480 (WP_012991142.1, 78 aa)
Not found in this genome: AccC (COG0439), PaaJ (COG0183), FadB (COG1250), CaiA (COG1960)

Pathway or system: Fatty acids biosynthesis.
